Gluconeogenesis in Brachybacterium muris UCD-AY4

Class: Carbohydrate biosynthesis. Proteins placed by automatic annotation (unreviewed entries).

Member: fructose-bisphosphatase (EC 3.1.3.11). Genes: D641_0113085 (A0A022KYA4)
  beta-D-fructose 1,6-bisphosphate + H2O = beta-D-fructose 6-phosphate + phosphate [RHEA:11064]
Member: pyruvate, water dikinase (EC 2.7.9.2). Genes: D641_0110180 (A0A022KXB5)
  pyruvate + ATP + H2O = phosphoenolpyruvate + AMP + phosphate + 2 H(+) [RHEA:11364]
Member: glucose-6-phosphate isomerase (EC 5.3.1.9). Genes: pgi (D641_0105040, A0A022KYC8)
  alpha-D-glucose 6-phosphate = beta-D-fructose 6-phosphate [RHEA:11816]
Member: triose-phosphate isomerase (EC 5.3.1.1). Genes: tpiA (D641_0104605, A0A022KZ54)
  D-glyceraldehyde 3-phosphate = dihydroxyacetone phosphate [RHEA:18585]
